# Protein biosynthesis > organelle machinery > mitochondrial ribosome > small ribosomal subunit proteome

Organism: Tripterygium wilfordii
Source: MapMan bin assignment (PLAZA 5.0)

Protein biosynthesis > organelle machinery > mitochondrial ribosome > small ribosomal subunit proteome > component mtRPS2 (2):
TWI73G0070, TWI39G0742

Protein biosynthesis > organelle machinery > mitochondrial ribosome > small ribosomal subunit proteome > component mtRPS13 or psRPS13 (2):
TWI56G0910 TWI12G1198

Protein biosynthesis > organelle machinery > mitochondrial ribosome > small ribosomal subunit proteome > component mtRPS15 (1):
TWI12G0163

Protein biosynthesis > organelle machinery > mitochondrial ribosome > small ribosomal subunit proteome > component mtRPS16 (3):
TWI53G2020, TWI09G0130, TWI73G0679

Protein biosynthesis > organelle machinery > mitochondrial ribosome > small ribosomal subunit proteome > component mtRPS17 (2):
- TWI53G1560
- TWI74G0566

Protein biosynthesis > organelle machinery > mitochondrial ribosome > small ribosomal subunit proteome > component mtRPS18 (1):
- TWI31G0765

Protein biosynthesis > organelle machinery > mitochondrial ribosome > small ribosomal subunit proteome > component mtRPS21 or psRPS21 (1):
TWI36G0480

Protein biosynthesis > organelle machinery > mitochondrial ribosome > small ribosomal subunit proteome > component mtRPS5 (1):
- TWI60G1536

Protein biosynthesis > organelle machinery > mitochondrial ribosome > small ribosomal subunit proteome > component mtRPS6 (1):
- TWI34G2008

Protein biosynthesis > organelle machinery > mitochondrial ribosome > small ribosomal subunit proteome > component mtRPS9 (2):
TWI12G0168 TWI56G0599

Protein biosynthesis > organelle machinery > mitochondrial ribosome > small ribosomal subunit proteome > component mtRPS11 (1):
- TWI56G0195

Identifier: 17.7.1.2
Parent bin: Protein biosynthesis > organelle machinery > mitochondrial ribosome
Child terms with annotated genes: Protein biosynthesis > organelle machinery > mitochondrial ribosome > small ribosomal subunit proteome > component mtRPS2 (2); Protein biosynthesis > organelle machinery > mitochondrial ribosome > small ribosomal subunit proteome > component mtRPS13 or psRPS13 (2); Protein biosynthesis > organelle machinery > mitochondrial ribosome > small ribosomal subunit proteome > component mtRPS15 (1); Protein biosynthesis > organelle machinery > mitochondrial ribosome > small ribosomal subunit proteome > component mtRPS16 (3); Protein biosynthesis > organelle machinery > mitochondrial ribosome > small ribosomal subunit proteome > component mtRPS17 (2); Protein biosynthesis > organelle machinery > mitochondrial ribosome > small ribosomal subunit proteome > component mtRPS18 (1); Protein biosynthesis > organelle machinery > mitochondrial ribosome > small ribosomal subunit proteome > component mtRPS21 or psRPS21 (1); Protein biosynthesis > organelle machinery > mitochondrial ribosome > small ribosomal subunit proteome > component mtRPS5 (1); Protein biosynthesis > organelle machinery > mitochondrial ribosome > small ribosomal subunit proteome > component mtRPS6 (1); Protein biosynthesis > organelle machinery > mitochondrial ribosome > small ribosomal subunit proteome > component mtRPS9 (2); Protein biosynthesis > organelle machinery > mitochondrial ribosome > small ribosomal subunit proteome > component mtRPS11 (1)
